Organism: Actinopolyspora lacussalsi subsp. righensis. Proteins placed by automatic annotation (unreviewed entries).

Other members. Genes: SAMN04487904_105228 (A0A1I6ZVI4)

Pathway: cell wall polysaccharide biosynthesis (cell wall biogenesis) in Actinopolyspora lacussalsi subsp. righensis.
